Pathway: Lysine degradation - Harpegnathos saltator (Jerdon's jumping ant)
KEGG pathway hst00310
Organism: Harpegnathos saltator (Jerdon's jumping ant) (Eukaryotes > Animals > Insects > Hymenoptera)
Genes are placed on KEGG's reference pathway by orthology. The organism may not use every step.
Class: Metabolism > Amino acid metabolism

## Lysine degradation, lysine => saccharopine => acetoacetyl-CoA (module M00032, partly present)
(1) L-Lysine => N6-(L-1,3-Dicarboxypropyl)-L-lysine. N6-(L-1,3-Dicarboxypropyl)-L-lysine + NADP+ + H2O <=> L-Lysine + 2-Oxoglutarate + NADPH + H+ (R00716, EC 1.5.1.8). Catalysed by alpha-aminoadipic semialdehyde synthase: LKRSDH (105187630).
(2) N6-(L-1,3-Dicarboxypropyl)-L-lysine <=> L-2-Aminoadipate 6-semialdehyde. N6-(L-1,3-Dicarboxypropyl)-L-lysine + NAD+ + H2O <=> L-Glutamate + L-2-Aminoadipate 6-semialdehyde + NADH + H+ (R02313, EC 1.5.1.9). Catalysed by alpha-aminoadipic semialdehyde synthase: LKRSDH.
(3) L-2-Aminoadipate 6-semialdehyde => L-2-Aminoadipate. L-2-Aminoadipate 6-semialdehyde + NAD+ + H2O <=> L-2-Aminoadipate + NADH + H+ (R03102, EC 1.2.1.31). Catalysed by aldehyde dehydrogenase family 7 member A1: Aldh7A1 (105181543). Alternatively: L-2-Aminoadipate 6-semialdehyde + NADP+ + H2O <=> L-2-Aminoadipate + NADPH + H+ (R03103, EC 1.2.1.31). Catalysed by aldehyde dehydrogenase family 7 member A1: Aldh7A1.
(4) L-2-Aminoadipate <=> 2-Oxoadipate. L-2-Aminoadipate + 2-Oxoglutarate <=> 2-Oxoadipate + L-Glutamate (R01939, EC 2.6.1.39). Catalysed by kynurenine/2-aminoadipate aminotransferase: 105188712, 105191261.
(5) 2-Oxoadipate + Enzyme N6-(lipoyl)lysine => [Dihydrolipoyllysine-residue succinyltransferase] S-glutaryldihydrolipoyllysine. 2-Oxoadipate + Enzyme N6-(lipoyl)lysine <=> [Dihydrolipoyllysine-residue succinyltransferase] S-glutaryldihydrolipoyllysine + CO2 (R01940, EC 1.2.4.-). Catalysed by 2-oxoadipate dehydrogenase E1 component: 105187265. Alternatively: 2-Oxoadipate + Thiamin diphosphate <=> 4-Carboxy-1-hydroxybutyryl-ThPP + CO2 (R13166, EC 1.2.4.-). Catalysed by 2-oxoadipate dehydrogenase E1 component: 105187265. Then: 4-Carboxy-1-hydroxybutyryl-ThPP + Enzyme N6-(lipoyl)lysine <=> [Dihydrolipoyllysine-residue succinyltransferase] S-glutaryldihydrolipoyllysine + Thiamin diphosphate (R13167, EC 1.2.4.-). Catalysed by 2-oxoadipate dehydrogenase E1 component: 105187265.
(6) [Dihydrolipoyllysine-residue succinyltransferase] S-glutaryldihydrolipoyllysine => Glutaryl-CoA. Glutaryl-CoA + Enzyme N6-(dihydrolipoyl)lysine <=> CoA + [Dihydrolipoyllysine-residue succinyltransferase] S-glutaryldihydrolipoyllysine (R02571, EC 2.3.1.61). Catalysed by 2-oxoglutarate dehydrogenase E2 component (dihydrolipoamide succinyltransferase): 105187316.
- Alternative to steps 5-6: 2-Oxoadipate => Glutaryl-CoA. 2-Oxoadipate + CoA + NAD+ <=> Glutaryl-CoA + CO2 + NADH + H+ (R01933, EC 1.2.1.-). Catalysed by dihydrolipoyl dehydrogenase: 105181675; 2-oxoglutarate dehydrogenase E2 component (dihydrolipoamide succinyltransferase): 105187316; 2-oxoadipate dehydrogenase E1 component: 105187265.
(7) New starting compound: Enzyme N6-(dihydrolipoyl)lysine => Enzyme N6-(lipoyl)lysine. Enzyme N6-(dihydrolipoyl)lysine + NAD+ <=> Enzyme N6-(lipoyl)lysine + NADH + H+ (R07618, EC 1.8.1.4). Catalysed by dihydrolipoyl dehydrogenase: 105181675.
(8) From the product of step 6: Glutaryl-CoA => Crotonoyl-CoA. Glutaryl-CoA + Electron-transferring flavoprotein <=> Crotonoyl-CoA + Reduced electron-transferring flavoprotein + CO2 (R02488, EC 1.3.8.6). Catalysed by glutaryl-CoA dehydrogenase: 105183580.
(9) Crotonoyl-CoA => (S)-3-Hydroxybutanoyl-CoA. (S)-3-Hydroxybutanoyl-CoA <=> Crotonoyl-CoA + H2O (R03026, EC 4.2.1.17). Catalysed by enoyl-CoA hydratase: Echs1 (105191417); enoyl-CoA hydratase / long-chain 3-hydroxyacyl-CoA dehydrogenase: Mtpalpha (105189285).
(10) (S)-3-Hydroxybutanoyl-CoA <=> Acetoacetyl-CoA. Reaction R01975. No gene is listed for this step.

## Further reactions
- Acetoacetyl-CoA => Acetyl-CoA. 2 Acetyl-CoA <=> CoA + Acetoacetyl-CoA (R00238, EC 2.3.1.9). Catalysed by acetyl-CoA C-acetyltransferase: Acat1 (105182144), Acat2 (105188285).
- Protein lysine => Procollagen 5-hydroxy-L-lysine. Protein lysine + 2-Oxoglutarate + Oxygen <=> Procollagen 5-hydroxy-L-lysine + Succinate + CO2 (R03376, EC 1.14.11.4). Catalysed by procollagen-lysine,2-oxoglutarate 5-dioxygenase, invertebrate: Plod (105189644).
- Procollagen 5-hydroxy-L-lysine => 5-(D-Galactosyloxy)-L-lysine-procollagen. UDP-alpha-D-galactose + Procollagen 5-hydroxy-L-lysine <=> UDP + 5-(D-Galactosyloxy)-L-lysine-procollagen (R03380, EC 2.4.1.50). Catalysed by collagen beta-1,O-galactosyltransferase: 105188515.
- L-Hydroxylysine => 5-Phosphooxy-L-lysine. GTP + L-Hydroxylysine <=> GDP + 5-Phosphooxy-L-lysine (R03378, EC 2.7.1.81). Catalysed by hydroxylysine kinase: 105182569.
- Protein lysine => Protein N6-methyl-L-lysine. Protein lysine + S-Adenosyl-L-methionine <=> Protein N6-methyl-L-lysine + S-Adenosyl-L-homocysteine (R03875, EC 2.1.1.354, 2.1.1.355, 2.1.1.356, 2.1.1.357, 2.1.1.359, 2.1.1.360, 2.1.1.361, 2.1.1.367, 2.1.1.60). Catalysed by [histone H3]-lysine9 N-methyltransferase (ecotropic virus integration site 1 protein): 105181576; [histone H3]-lysine4 N-trimethyltransferase ASH1L: ash1 (105190078); [histone H3]-lysine4 N-trimethyltransferase MLL3: 105192566; [histone H3]-lysine4 N-trimethyltransferase MLL5: upSET (105191765); [histone H3]-lysine9 N-trimethyltransferase SUV39H: 105180524; [histone H3]-lysine9 N-trimethyltransferase EHMT: G9a (105185445); [histone H3]-lysine4 N-trimethyltransferase SETD1: Set1 (105189712); [histone H3]-lysine36 N-trimethyltransferase: Set2 (105190387); [histone H3]-lysine4/36 N-trimethyltransferase SMYD: Smyd3 (105189216); [histone H3]-lysine79 N-trimethyltransferase: gpp (105185248); [histone H4]-lysine20 N-methyltransferase SETD8: Set8 (105188422); [histone H3]-lysine27 N-trimethyltransferase EZH2: E(z) (105184373); [histone H3]-lysine36 N-dimethyltransferase SETMAR: 105181183, 105184318, 105184522, 112588036, 105192290, 105192511, 105185350, 112588591, 112589850, 112590080, 112590457, 112590748, 112590524, 112590667, 112589414, 105189167, 112588236, 112588300, 112588489, 112588766, 112588767, 112588672, 105188868, 112589352, 112589386, 112590044, 112589894, 112590192, 112590330, 109504396, 112590249, 112590430; calmodulin-lysine N-methyltransferase: 105186311.
- Protein N6-methyl-L-lysine => Protein N6,N6-dimethyl-L-lysine. S-Adenosyl-L-methionine + Protein N6-methyl-L-lysine <=> S-Adenosyl-L-homocysteine + Protein N6,N6-dimethyl-L-lysine (R04866, EC 2.1.1.354, 2.1.1.355, 2.1.1.356, 2.1.1.357, 2.1.1.359, 2.1.1.360, 2.1.1.362, 2.1.1.60). Catalysed by [histone H3]-lysine4 N-trimethyltransferase ASH1L: ash1; [histone H3]-lysine4 N-trimethyltransferase MLL3: 105192566; [histone H3]-lysine4 N-trimethyltransferase MLL5: upSET; [histone H3]-lysine9 N-trimethyltransferase SUV39H: 105180524; [histone H3]-lysine9 N-trimethyltransferase EHMT: G9a; [histone H3]-lysine4 N-trimethyltransferase SETD1: Set1; [histone H3]-lysine36 N-trimethyltransferase: Set2; [histone H3]-lysine4/36 N-trimethyltransferase SMYD: Smyd3; [histone H3]-lysine79 N-trimethyltransferase: gpp; [histone H4]-N-methyl-L-lysine20 N-methyltransferase: Hmt4-20 (105183369); [histone H3]-lysine27 N-trimethyltransferase EZH2: E(z); [histone H3]-lysine36 N-dimethyltransferase SETMAR: 105181183, 105184318, 105184522, 112588036, 105192290, 105192511, 105185350, 112588591, 112589850, 112590080, 112590457, 112590748, 112590524, 112590667, 112589414, 105189167, 112588236, 112588300, 112588489, 112588766, 112588767, 112588672, 105188868, 112589352, 112589386, 112590044, 112589894, 112590192, 112590330, 109504396, 112590249, 112590430; calmodulin-lysine N-methyltransferase: 105186311.
- Protein N6,N6-dimethyl-L-lysine => Protein N6,N6,N6-trimethyl-L-lysine. S-Adenosyl-L-methionine + Protein N6,N6-dimethyl-L-lysine <=> S-Adenosyl-L-homocysteine + Protein N6,N6,N6-trimethyl-L-lysine (R04867, EC 2.1.1.354, 2.1.1.355, 2.1.1.356, 2.1.1.359, 2.1.1.360, 2.1.1.366, 2.1.1.60). Catalysed by [histone H3]-lysine4 N-trimethyltransferase ASH1L: ash1; [histone H3]-lysine4 N-trimethyltransferase MLL3: 105192566; [histone H3]-lysine4 N-trimethyltransferase MLL5: upSET; [histone H3]-lysine9 N-trimethyltransferase SUV39H: 105180524; [histone H3]-lysine9 N-trimethyltransferase EHMT: G9a; [histone H3]-N6,N6-dimethyl-lysine9 N-methyltransferase: egg (105186113); [histone H3]-lysine4 N-trimethyltransferase SETD1: Set1; [histone H3]-lysine36 N-trimethyltransferase: Set2; [histone H3]-lysine4/36 N-trimethyltransferase SMYD: Smyd3; [histone H3]-lysine79 N-trimethyltransferase: gpp; [histone H3]-lysine27 N-trimethyltransferase EZH2: E(z); calmodulin-lysine N-methyltransferase: 105186311.
- 4-Trimethylammoniobutanal => 4-Trimethylammoniobutanoate. 4-Trimethylammoniobutanal + NAD+ + H2O <=> 4-Trimethylammoniobutanoate + NADH + H+ (R03283, EC 1.2.1.3). Catalysed by aldehyde dehydrogenase (NAD+): 105188920, 109504312; aldehyde dehydrogenase family 7 member A1: Aldh7A1.
